Ethanolamine degradation in Lichenibacterium minor

Class: Amine and polyamine degradation. Proteins placed by automatic annotation (unreviewed entries).

Member: ethanolamine ammonia-lyase (EC 4.3.1.7). Genes: eutC (D3273_13965, A0A4Q2U6I6), eutB (D3273_13960, A0A4Q2U8R1)
  ethanolamine = acetaldehyde + NH4(+) [RHEA:15313]
